Organism: Xenorhabdus japonica. Proteins placed by automatic annotation (unreviewed entries).

Sub-pathway: precorrin-2 from uroporphyrinogen III
Step 1 of 1: uroporphyrinogen-III C-methyltransferase (EC 2.1.1.107); sirohydrochlorin ferrochelatase (EC 4.99.1.4); precorrin-2 dehydrogenase (EC 1.3.1.76). Genes: cysG (SAMN05421579_11058, A0A1I5A7M5)
  uroporphyrinogen III + 2 S-adenosyl-L-methionine = precorrin-2 + 2 S-adenosyl-L-homocysteine + H(+) [RHEA:32459]
  siroheme + 2 H(+) = sirohydrochlorin + Fe(2+) [RHEA:24360]
  precorrin-2 + NAD(+) = sirohydrochlorin + NADH + 2 H(+) [RHEA:15613]

Not placed at a step:
Other members. Genes: SAMN05421579_11411 (A0A1I5AU96)

Pathway: siroheme biosynthesis (porphyrin-containing compound metabolism) in Xenorhabdus japonica.
